# Lipid metabolism > lipid degradation > fatty acid degradation > core beta-oxidation > multifunctional enzyme (MFP)

Organism: Zostera marina
Source: MapMan bin assignment (PLAZA 5.0)

Genes assigned to this bin (3):
- Zosma05g13490
- Zosma05g04020
- Zosma06g21610

Identifier: 5.7.3.2.2
Parent bin: Lipid metabolism > lipid degradation > fatty acid degradation > core beta-oxidation
